Organism: Micromonas commoda
Source: MapMan bin assignment (PLAZA 5.0)

Genes assigned to this bin (1):
- MCO12G387

MapMan bin: Chromatin organisation > histone chaperone activities > FACT histone chaperone complex > component SSRP
Identifier: 12.2.2.2
Parent bin: Chromatin organisation > histone chaperone activities > FACT histone chaperone complex
